Riboflavin metabolism - Rhodococcus antarcticus
KEGG pathway rant00740
Organism: Rhodococcus antarcticus (Prokaryotes > Bacteria > Actinomycetota > Rhodococcus)
Derived from the reference map by orthology, which does not show that the pathway is active here.
Class: Metabolism > Metabolism of cofactors and vitamins

Riboflavin biosynthesis, plants and bacteria, GTP => riboflavin/FMN/FAD (module M00125, partly present)
(1) GTP => 2,5-Diamino-6-(5-phospho-D-ribosylamino)pyrimidin-4(3H)-one. GTP + 4 H2O <=> Formate + 2,5-Diamino-6-(5-phospho-D-ribosylamino)pyrimidin-4(3H)-one + 2 Orthophosphate (R00425, EC 3.5.4.25). Catalysed by 3,4-dihydroxy 2-butanone 4-phosphate synthase / GTP cyclohydrolase II: RHODO2019_07020.
(2) 2,5-Diamino-6-(5-phospho-D-ribosylamino)pyrimidin-4(3H)-one => 5-Amino-6-(5'-phosphoribosylamino)uracil. 2,5-Diamino-6-(5-phospho-D-ribosylamino)pyrimidin-4(3H)-one + H2O <=> 5-Amino-6-(5'-phosphoribosylamino)uracil + Ammonia (R03459, EC 3.5.4.26). Catalysed by diaminohydroxyphosphoribosylaminopyrimidine deaminase / 5-amino-6-(5-phosphoribosylamino)uracil reductase: ribD (RHODO2019_07010).
(3) 5-Amino-6-(5'-phosphoribosylamino)uracil => 5-Amino-6-(5'-phospho-D-ribitylamino)uracil. 5-Amino-6-(5'-phospho-D-ribitylamino)uracil + NADP+ <=> 5-Amino-6-(5'-phosphoribosylamino)uracil + NADPH + H+ (R03458, EC 1.1.1.193). Catalysed by diaminohydroxyphosphoribosylaminopyrimidine deaminase / 5-amino-6-(5-phosphoribosylamino)uracil reductase: ribD.
(4) 5-Amino-6-(5'-phospho-D-ribitylamino)uracil => 5-Amino-6-(1-D-ribitylamino)uracil. Reaction R07280. No gene is listed for this step.
(5) New starting compound: D-Ribulose 5-phosphate => L-3,4-Dihydroxybutan-2-one 4-phosphate. D-Ribulose 5-phosphate <=> L-3,4-Dihydroxybutan-2-one 4-phosphate + Formate (R07281, EC 4.1.99.12). Catalysed by 3,4-dihydroxy 2-butanone 4-phosphate synthase / GTP cyclohydrolase II: RHODO2019_07020.
(6) 5-Amino-6-(1-D-ribitylamino)uracil + L-3,4-Dihydroxybutan-2-one 4-phosphate => 6,7-Dimethyl-8-(D-ribityl)lumazine. 5-Amino-6-(1-D-ribitylamino)uracil + L-3,4-Dihydroxybutan-2-one 4-phosphate <=> 6,7-Dimethyl-8-(D-ribityl)lumazine + 2 H2O + Orthophosphate (R04457, EC 2.5.1.78). Catalysed by 6,7-dimethyl-8-ribityllumazine synthase: ribH (RHODO2019_07025).
(7) 6,7-Dimethyl-8-(D-ribityl)lumazine => Riboflavin. 2 6,7-Dimethyl-8-(D-ribityl)lumazine <=> Riboflavin + 5-Amino-6-(1-D-ribitylamino)uracil (R00066, EC 2.5.1.9). Catalysed by riboflavin synthase: RHODO2019_07015.
(8) Riboflavin => FMN. ATP + Riboflavin <=> ADP + FMN (R00549, EC 2.7.1.26). Catalysed by riboflavin kinase / FMN adenylyltransferase: RHODO2019_05040.
(9) FMN => FAD. ATP + FMN <=> Diphosphate + FAD (R00161, EC 2.7.7.2). Catalysed by riboflavin kinase / FMN adenylyltransferase: RHODO2019_05040.

Further reactions
- Reduced FMN => Dimethylbenzimidazole. Reduced FMN + Oxygen <=> Dimethylbenzimidazole + D-Erythrose 4-phosphate + H2O (R09083, EC 1.13.11.79). Catalysed by 5,6-dimethylbenzimidazole synthase: bluB (RHODO2019_10650).
